# Glycolysis / Gluconeogenesis - Aquiluna sp. KACHI24
KEGG pathway aqk00010
Organism: Aquiluna sp. KACHI24 (Prokaryotes > Bacteria > Actinomycetota > Aquiluna)
Projected from a reference pathway through KEGG orthologs, so not all of it need apply to this organism.
Only part of this genome's gene assignments is listed here.
Class: Metabolism > Carbohydrate metabolism

Glycolysis, core module involving three-carbon compounds (module M00002, complete in this genome)
Step 1: Glycerone phosphate <=> D-Glyceraldehyde 3-phosphate. D-Glyceraldehyde 3-phosphate <=> Glycerone phosphate (R01015, EC 5.3.1.1). Catalysed by triosephosphate isomerase (TIM): tpiA (AKACHI_05960).
Step 2: D-Glyceraldehyde 3-phosphate <=> 3-Phospho-D-glyceroyl phosphate. D-Glyceraldehyde 3-phosphate + Orthophosphate + NAD+ <=> 3-Phospho-D-glyceroyl phosphate + NADH + H+ (R01061, EC 1.2.1.12). Catalysed by glyceraldehyde 3-phosphate dehydrogenase (phosphorylating): gapA (AKACHI_05980).
Step 3: 3-Phospho-D-glyceroyl phosphate <=> 3-Phospho-D-glycerate. ATP + 3-Phospho-D-glycerate <=> ADP + 3-Phospho-D-glyceroyl phosphate (R01512, EC 2.7.2.3). Catalysed by phosphoglycerate kinase: pgk (AKACHI_05970).
Step 4: 3-Phospho-D-glycerate <=> 2-Phospho-D-glycerate. 2-Phospho-D-glycerate <=> 3-Phospho-D-glycerate (R01518, EC 5.4.2.11). Catalysed by 2,3-bisphosphoglycerate-dependent phosphoglycerate mutase: gpmA (AKACHI_10150).
Step 5: 2-Phospho-D-glycerate <=> Phosphoenolpyruvate. 2-Phospho-D-glycerate <=> Phosphoenolpyruvate + H2O (R00658, EC 4.2.1.11). Catalysed by enolase 1/2/3: eno1 (AKACHI_09580).
Step 6: Phosphoenolpyruvate => Pyruvate. Reaction R00200.

Glycolysis (Embden-Meyerhof pathway), glucose => pyruvate (module M00001, partly present)
Step 1: alpha-D-Glucose => alpha-D-Glucose 6-phosphate. ATP + alpha-D-Glucose <=> ADP + alpha-D-Glucose 6-phosphate (R01786, EC 2.7.1.2). Catalysed by glucokinase: AKACHI_05030. Alternatively: Polyphosphate + alpha-D-Glucose <=> Polyphosphate + alpha-D-Glucose 6-phosphate (R02189, EC 2.7.1.63). Catalysed by polyphosphate glucokinase: AKACHI_07060.
Step 2: alpha-D-Glucose 6-phosphate <=> D-Fructose 6-phosphate (R13199, EC 5.3.1.9). Catalysed by glucose-6-phosphate isomerase: pgi (AKACHI_05900).
Step 3: D-Fructose 6-phosphate => D-Fructose 1,6-bisphosphate. Reaction R00756 or R05805.
Step 4: D-Fructose 1,6-bisphosphate <=> Glycerone phosphate + D-Glyceraldehyde 3-phosphate (R01068, EC 4.1.2.13). Catalysed by fructose-bisphosphate aldolase, class II: fba (AKACHI_09360).
Step 5: Glycerone phosphate <=> D-Glyceraldehyde 3-phosphate. Reaction R01015 (tpiA), as in step 1 of module M00002.
Step 6: D-Glyceraldehyde 3-phosphate <=> 3-Phospho-D-glyceroyl phosphate. Reaction R01061 (gapA), as in step 2 of module M00002.
Step 7: 3-Phospho-D-glyceroyl phosphate <=> 3-Phospho-D-glycerate. Reaction R01512 (pgk), as in step 3 of module M00002.
Step 8: 3-Phospho-D-glycerate <=> 2-Phospho-D-glycerate. Reaction R01518 (gpmA), as in step 4 of module M00002.
Step 9: 2-Phospho-D-glycerate <=> Phosphoenolpyruvate. Reaction R00658 (eno1), as in step 5 of module M00002.
Step 10: Phosphoenolpyruvate => Pyruvate. Reaction R00200.

Further reactions
* Enzyme N6-(dihydrolipoyl)lysine <=> Enzyme N6-(lipoyl)lysine. Enzyme N6-(dihydrolipoyl)lysine + NAD+ <=> Enzyme N6-(lipoyl)lysine + NADH + H+ (R07618, EC 1.8.1.4). Catalysed by dihydrolipoyl dehydrogenase: pdhD (AKACHI_06950).
* beta-D-Glucose => beta-D-Glucose 6-phosphate. ATP + beta-D-Glucose <=> ADP + beta-D-Glucose 6-phosphate (R01600, EC 2.7.1.2). Catalysed by glucokinase: AKACHI_05030.
* beta-D-Glucose => beta-D-Glucose 6-phosphate. Polyphosphate + beta-D-Glucose <=> Polyphosphate + beta-D-Glucose 6-phosphate (R02187, EC 2.7.1.63). Catalysed by polyphosphate glucokinase: AKACHI_07060.
* alpha-D-Glucose 6-phosphate <=> beta-D-Glucose 6-phosphate (R02739, EC 5.3.1.9). Catalysed by glucose-6-phosphate isomerase: pgi.
* alpha-D-Glucose 6-phosphate <=> beta-D-Fructose 6-phosphate (R02740, EC 5.3.1.9). Catalysed by glucose-6-phosphate isomerase: pgi.
* Acetate => Acetyl-CoA. ATP + Acetate + CoA <=> AMP + Diphosphate + Acetyl-CoA (R00235, EC 6.2.1.1). Catalysed by acetyl-CoA synthetase: acsA (AKACHI_10900).
* Acetaldehyde <=> Acetate. Acetaldehyde + NAD+ + H2O <=> Acetate + NADH + H+ (R00710, EC 1.2.1.3). Catalysed by aldehyde dehydrogenase (NAD+): AKACHI_00980.
* (S)-Lactate <=> Pyruvate. (S)-Lactate + NAD+ <=> Pyruvate + NADH + H+ (R00703, EC 1.1.1.27). Catalysed by L-lactate dehydrogenase: ldh (AKACHI_04920).
* Ethanol <=> Acetaldehyde. Ethanol + NADP+ <=> Acetaldehyde + NADPH + H+ (R00746, EC 1.1.1.2). Catalysed by alcohol dehydrogenase (NADP+): adh (AKACHI_13260).

Modules complete in this genome
* Glycolysis, core module involving three-carbon compounds (M00002)
